Organism: Trichogramma brassicae. Proteins placed by automatic annotation (unreviewed entries).

Member: UTP--glucose-1-phosphate uridylyltransferase (EC 2.7.7.9). Genes: TBRA_LOCUS13602 (A0A6H5IWR1)
  alpha-D-glucose 1-phosphate + UTP + H(+) = UDP-alpha-D-glucose + diphosphate [RHEA:19889]

Pathway: glycogen biosynthesis (glycan biosynthesis) in Trichogramma brassicae.
